UMP biosynthesis via salvage pathway in Vreelandella arcis

Class: Pyrimidine metabolism. Proteins placed by automatic annotation (unreviewed entries).

Sub-pathway: UMP from uracil
Step 1 of 1: uracil phosphoribosyltransferase (EC 2.4.2.9). Genes: upp (SAMN04487951_109153, A0A1H0F7L1)
  UMP + diphosphate = 5-phospho-alpha-D-ribose 1-diphosphate + uracil [RHEA:13017]
